RNA processing > RNA 3'-end processing > mRNA polyadenylation > Cleavage Factor II (CF-IIm) complex > component Clp1
Oryza sativa ssp. japonica, MapMan bin assignment (PLAZA 5.0)

Identifier: 16.3.1.5.1
Parent bin: RNA processing > RNA 3'-end processing > mRNA polyadenylation > Cleavage Factor II (CF-IIm) complex

Genes assigned to this bin (1):
- LOC4328733 (protein CLP1 homolog)
